MapMan bin: Amino acid metabolism > degradation > threonine
Species: Citrus clementina
Database: MapMan bin assignment (PLAZA 5.0)
Identifier: 4.2.5
Parent bin: Amino acid metabolism > degradation
Child terms with annotated genes: Amino acid metabolism > degradation > threonine > threonine aldolase (1); Amino acid metabolism > degradation > threonine > threonine dehydratase (1)

Amino acid metabolism > degradation > threonine > threonine aldolase (1):
- LOC18048424 (probable low-specificity L-threonine aldolase 1)

Amino acid metabolism > degradation > threonine > threonine dehydratase (1):
LOC18038643
